Pathway: Carbon fixation pathways in prokaryotes - Mycolicibacillus parakoreensis
KEGG pathway mpak00720
Organism: Mycolicibacillus parakoreensis (Prokaryotes > Bacteria > Actinomycetota > Mycolicibacillus)
Derived from the reference map by orthology, which does not show that the pathway is active here.
Only part of this genome's gene assignments is listed here.
Class: Metabolism > Energy metabolism

Carbon fixation is an important pathway for autotrophs living in various environments. Plants and cyanobacteria fix CO2 as organic compounds using solar energy mainly by the reductive pentose phosphate cycle (also called Calvin cycle, Calvin-Benson cycle, or Calvin-Benson-Bassham cycle). There are, at least, five additional carbon fixation pathways known to exist in autotrophic bacteria and archaea, which differ in reducing compounds, energy source, and oxygen sensitivity of enzymes. (i) The reductive citric acid cycle (Arnon-Buchanan cycle) is found in microaerophiles and anaerobes, such as green sulfur bacteria. In one complete turn of this cycle, four molecules of CO2 are fixed by the enzymes that are sensitive to oxygen, resulting in the production of one molecule of oxaloacetate, which is itself an intermediate of the cycle. (ii) The reductive acetyl-CoA pathway (Wood-Ljungdahl pathway) is found in strictly anaerobic bacteria and archaea (Proteobacteria, Planctomycetes, Spirochaetes, and Euryarchaeota), some of which are methane-forming. A bifunctional enzyme, carbon monoxide dehydrogenase/acetyl-CoA synthase, catalyzes the reactions from CO2 to CO and from CO2 to a methyl group, and then to generate acetyl-CoA. (iii) The 3-hydroxypropionate bicycle is found in some green non-sulphur bacteria of the family Chloroflexaceae. In one complete turn of this bicycle, three molecules of bicarbonate are converted into one molecule of pyruvate. In addition, this bicycle provides the secondary benefit of useful intermediates for biosynthesis: acetyl-CoA, glyoxylate, and succinyl-CoA. (iv) The hydroxypropionate-hydroxybutyrate cycle is found in aerobic Crenarchaeota, Acidianus, Metallosphaera, and Sulfolobales. Some of the intermediates and the carboxylation reactions are the same as in the 3-hydroxypropionate bicycle. One complete turn of this cycle generates two molecules of acetyl-CoA, one of which is reutilized in the the cycle and the other is removed for cell material biosynthesis. (v) The dicarboxylate-hydroxybutyrate cycle was named after its intermediates: succinate (a kind of dicarboxylate) and hydroxybutyrate. This cycle has been found only in Ignicoccus hospitals, a strictly anaerobic hyperthermophilic archaea. Recent genome study suggests that this cycle may exist in Desulfurococcales (to which Ignicoccus belongs) and Thermoproteales (a taxon close to the origin of archaea). The first half of the cycle, from acetyl-CoA to succinate-CoA, corresponds to the reductive citric acid cycle and the latter half of the cycle, from succinate-CoA to two molecules of acetyl-CoA, corresponds to the hydroxypropionate-hydroxybutyrate cycle.

Phosphate acetyltransferase-acetate kinase pathway, acetyl-CoA => acetate (module M00579, complete in this genome)
1. Acetyl-CoA <=> Acetyl phosphate. Acetyl-CoA + Orthophosphate <=> CoA + Acetyl phosphate (R00230, EC 2.3.1.8). Catalysed by phosphate acetyltransferase: pta (MIU77_16790).
2. Acetyl phosphate <=> Acetate. ATP + Acetate <=> ADP + Acetyl phosphate (R00315, EC 2.7.2.1). Catalysed by acetate kinase: MIU77_16785.

Further reactions
  (S)-Methylmalonyl-CoA => (R)-Methylmalonyl-CoA. (R)-Methylmalonyl-CoA <=> (S)-Methylmalonyl-CoA (R02765, EC 5.1.99.1). Catalysed by methylmalonyl-CoA/ethylmalonyl-CoA epimerase: mce (MIU77_08635).
  (R)-Methylmalonyl-CoA <=> Succinyl-CoA (R00833, EC 5.4.99.2). Catalysed by methylmalonyl-CoA mutase: scpA (MIU77_09350), mutA (MIU77_09355).
  Succinate <=> Fumarate. Quinone + Succinate <=> Hydroquinone + Fumarate (R02164, EC 1.3.5.1). Catalysed by succinate dehydrogenase iron-sulfur subunit: MIU77_14375; succinate dehydrogenase cytochrome b subunit: sdhC (MIU77_14360).
  Acetoacetyl-CoA => Acetyl-CoA. 2 Acetyl-CoA <=> CoA + Acetoacetyl-CoA (R00238, EC 2.3.1.9). Catalysed by acetyl-CoA C-acetyltransferase: MIU77_02055, MIU77_02125, MIU77_02255, MIU77_03110, MIU77_03625, MIU77_04075, MIU77_07180, MIU77_08280, MIU77_08630, MIU77_10615, MIU77_10805, MIU77_17645.
  Acetyl-CoA => Pyruvate. 2 Reduced ferredoxin + Acetyl-CoA + CO2 + 2 H+ <=> 2 Oxidized ferredoxin + Pyruvate + CoA (R01196, EC 1.2.7.11). Catalysed by 2-oxoglutarate/2-oxoacid ferredoxin oxidoreductase subunit alpha: MIU77_05850; 2-oxoglutarate/2-oxoacid ferredoxin oxidoreductase subunit beta: MIU77_05855.
  Phosphoenolpyruvate => Oxaloacetate. Orthophosphate + Oxaloacetate <=> H2O + Phosphoenolpyruvate + CO2 (R00345, EC 4.1.1.31). Catalysed by phosphoenolpyruvate carboxylase: ppc (MIU77_09615).
  Succinate => Succinyl-CoA. ATP + Succinate + CoA <=> ADP + Orthophosphate + Succinyl-CoA (R00405, EC 6.2.1.5). Catalysed by succinyl-CoA synthetase alpha subunit: sucD (MIU77_03620); succinyl-CoA synthetase beta subunit: sucC (MIU77_03615).
  Succinyl-CoA => 2-Oxoglutarate. 2 Reduced ferredoxin + Succinyl-CoA + CO2 + 2 H+ <=> 2 Oxidized ferredoxin + 2-Oxoglutarate + CoA (R01197, EC 1.2.7.11, 1.2.7.3). Catalysed by 2-oxoglutarate/2-oxoacid ferredoxin oxidoreductase subunit alpha: MIU77_05850; 2-oxoglutarate/2-oxoacid ferredoxin oxidoreductase subunit beta: MIU77_05855.
  2-Oxoglutarate => Isocitrate. Isocitrate + NADP+ <=> 2-Oxoglutarate + CO2 + NADPH + H+ (R00267, EC 1.1.1.42). Catalysed by isocitrate dehydrogenase: MIU77_14445, MIU77_14450.
  Isocitrate => cis-Aconitate. Isocitrate <=> cis-Aconitate + H2O (R01900, EC 4.2.1.3). Catalysed by aconitate hydratase A / 2-methylisocitrate dehydratase: MIU77_13240.
  cis-Aconitate => Citrate. Citrate <=> cis-Aconitate + H2O (R01325, EC 4.2.1.3). Catalysed by aconitate hydratase A / 2-methylisocitrate dehydratase: MIU77_13240.
  Acetate => Acetyl-CoA. ATP + Acetate + CoA <=> AMP + Diphosphate + Acetyl-CoA (R00235, EC 6.2.1.1). Catalysed by acetyl-CoA synthetase: acs (MIU77_01625).

Modules complete in this genome
  Phosphate acetyltransferase-acetate kinase pathway, acetyl-CoA => acetate (M00579)
